Phosphatidylethanolamine biosynthesis in Myotis myotis

Class: Phospholipid metabolism. Proteins placed by automatic annotation (unreviewed entries).

Sub-pathway: phosphatidylethanolamine from CDP-diacylglycerol
Step 2 of 2: phosphatidylserine decarboxylase (EC 4.1.1.65). Genes: PISD (mMyoMyo1_015228, A0A7J7S2F9)
  a 1,2-diacyl-sn-glycero-3-phospho-L-serine + H(+) = a 1,2-diacyl-sn-glycero-3-phosphoethanolamine + CO2 [RHEA:20828]

Sub-pathway: phosphatidylethanolamine from ethanolamine
Step 2 of 3: ethanolamine-phosphate cytidylyltransferase (EC 2.7.7.14). Genes: mMyoMyo1_014901 (A0A7J7T769)
  phosphoethanolamine + CTP + H(+) = CDP-ethanolamine + diphosphate [RHEA:24592]

Not placed at a step:
Other members. Genes: mMyoMyo1_015228 (A0A7J7S2K4), mMyoMyo1_014901 (A0A7J7T795)
